EMBL GEMs Sulfitobacter brevis DSM 11443: Valine, leucine, and isoleucine metabolism
Organism: Sulfitobacter brevis DSM 11443
16 reactions and 21 genes.
The model file names no subsystems; reactions are grouped by the subsystem or pathway that their identifiers have in BiGG, VMH, KEGG or MetaCyc, so a group may be only a fragment of its pathway.

1. Acetolactate synthase (ACLS), EC 2.2.1.6
   H+ + 2 Pyruvate → (S)-2-Acetolactate + CO2  (cytosol)
   Genes: WP_093922586.1 and WP_093922587.1

2. Ketol-acid reductoisomerase (2,3-dihydroxy-3-methylbutanoate) (KARA1), EC 1.1.1.86
   (R)-2,3-Dihydroxy-3-methylbutanoate + NADP+ ⇌ (S)-2-Acetolactate + H+ + NADPH  (cytosol)
   Genes: WP_093923623.1

3. Dihydroxy-acid dehydratase (2,3-dihydroxy-3-methylbutanoate) (DHAD1), EC 4.2.1.9
   (R)-2,3-Dihydroxy-3-methylbutanoate → 3-Methyl-2-oxobutanoate + H2O  (cytosol)
   Genes: WP_093922935.1 or WP_093922998.1 or WP_093924112.1

4. 2-isopropylmalate synthase (IPPS), EC 2.3.3.13
   3-Methyl-2-oxobutanoate + Acetyl-CoA + H2O → 3-Carboxy-3-hydroxy-4-methylpentanoate + CoA + H+  (cytosol)
   Genes: WP_093923232.1 or WP_093924414.1

5. 2-isopropylmalate hydratase (IPPMIb), EC 4.2.1.33
   2-Isopropylmaleate + H2O ⇌ 3-Carboxy-3-hydroxy-4-methylpentanoate  (cytosol)
   Genes: WP_093922919.1 or (WP_093922919.1 and WP_093922920.1) or (WP_093922919.1 and WP_093922983.1) or (WP_093922982.1 and WP_093922983.1) or (WP_093924240.1 and WP_093924241.1)

6. Valine transaminase (VALTA), EC 2.6.1.6
   2-Oxoglutarate + L-Valine ⇌ 3-Methyl-2-oxobutanoate + L-Glutamate  (cytosol)
   Genes: WP_093922128.1 or WP_093923091.1 or WP_093923523.1

7. Isoleucine transaminase (ILETA), EC 2.6.1.42
   2-Oxoglutarate + L-Isoleucine ⇌ (S)-3-Methyl-2-oxopentanoate + L-Glutamate  (cytosol)
   Genes: WP_093923091.1 or WP_093923523.1

8. Leucine transaminase (LEUTA), EC 2.6.1.67
   2-Oxoglutarate + L-Leucine ⇌ 4-Methyl-2-oxopentanoate + L-Glutamate  (cytosol)
   Genes: WP_093922128.1 or WP_093923523.1

9. Leucine transaminase (irreversible) (LEUTAi), EC 2.6.1.67
   4-Methyl-2-oxopentanoate + L-Glutamate → 2-Oxoglutarate + L-Leucine  (cytosol)
   Genes: WP_093922897.1 or WP_093923091.1 or WP_093923523.1

10. 3-isopropylmalate dehydrogenase (IPMD), EC 1.1.1.85
   3-Carboxy-2-hydroxy-4-methylpentanoate + NAD+ → 3-Carboxy-4-methyl-2-oxopentanoate + H+ + NADH  (cytosol)
   Genes: WP_093922922.1

11. 2-Oxo-4-methyl-3-carboxypentanoate decarboxylation (OMCDC), EC 1.1.1.85
   3-Carboxy-4-methyl-2-oxopentanoate + H+ → 4-Methyl-2-oxopentanoate + CO2  (cytosol)
   Genes: none (spontaneous)

12. 3-isopropylmalate dehydratase (IPPMIa), EC 4.2.1.33
   3-Carboxy-2-hydroxy-4-methylpentanoate ⇌ 2-Isopropylmaleate + H2O  (cytosol)
   Genes: WP_093922919.1 or (WP_093922919.1 and WP_093922920.1) or (WP_093922919.1 and WP_093922983.1) or (WP_093922982.1 and WP_093922983.1) or (WP_093924240.1 and WP_093924241.1)

13. L-threonine deaminase (THRD_L), EC 4.3.1.19
   L-Threonine → 2-Oxobutanoate + Ammonium  (cytosol)
   Genes: WP_093923177.1 or WP_093923571.1

14. 2-aceto-2-hydroxybutanoate synthase (ACHBS), EC 2.2.1.6
   2-Oxobutanoate + H+ + Pyruvate → (S)-2-Aceto-2-hydroxybutanoate + CO2  (cytosol)
   Genes: WP_093922586.1 and WP_093922587.1

15. Ketol-acid reductoisomerase (2-Acetolactate) (KARA2), EC 1.1.1.86
   (S)-2-Aceto-2-hydroxybutanoate + H+ + NADPH ⇌ (R)-2,3-Dihydroxy-3-methylpentanoate + NADP+  (cytosol)
   Genes: WP_093923623.1

16. Dihydroxy-acid dehydratase (2,3-dihydroxy-3-methylpentanoate) (DHAD2), EC 4.2.1.9
   (R)-2,3-Dihydroxy-3-methylpentanoate → (S)-3-Methyl-2-oxopentanoate + H2O  (cytosol)
   Genes: WP_093922998.1 or WP_093924112.1

Genes: WP_093922586.1, WP_093922587.1, WP_093922935.1, WP_093922998.1, WP_093924112.1, WP_093923091.1, WP_093923523.1, WP_093922922.1, WP_093922919.1, WP_093922920.1, WP_093922983.1, WP_093922982.1, WP_093924240.1, WP_093924241.1, WP_093923232.1, WP_093924414.1, WP_093923623.1, WP_093922128.1, WP_093922897.1, WP_093923177.1, WP_093923571.1